# Vesicle trafficking > post-Golgi trafficking > vesicle tethering > RAB-GTPase membrane association > RAB-GTPase geranylgeranyltransferase (RGT) complex > accessory subunit

Organism: Elaeis guineensis
Source: MapMan bin assignment (PLAZA 5.0)

Genes assigned to this bin (1):
- p5.00_sc00130_p0002

Identifier: 22.3.4.4.1.3
Parent bin: Vesicle trafficking > post-Golgi trafficking > vesicle tethering > RAB-GTPase membrane association > RAB-GTPase geranylgeranyltransferase (RGT) complex
